A KEGG organism pathway
Organism: Nodularia spumigena (Prokaryotes > Bacteria > Cyanobacteriota > Nodularia)
The steps and any description are KEGG's general ones. This genome's genes are matched to them by orthology.

[Reaction sequence 1 (genes listed for only part of it)]
1. Triacylglycerol => 1,2-Diacyl-sn-glycerol. Triacylglycerol + H2O <=> 1,2-Diacyl-sn-glycerol + Fatty acid (R02250, EC 3.1.1.3). Catalysed by triacylglycerol lipase: estB (BMF81_02173).
2. 1,2-Diacyl-sn-glycerol => 1-Acylglycerol. 1,2-Diacyl-sn-glycerol + H2O <=> 1-Acylglycerol + Fatty acid (R02687, EC 3.1.1.3). Catalysed by triacylglycerol lipase: estB.
3. 1-Acylglycerol => Glycerol. Reaction R01351. No gene is listed for this step.

[Further reactions]
* 1,2-Diacyl-sn-glycerol => Triacylglycerol. Triacylglycerol + CoA <=> 1,2-Diacyl-sn-glycerol + Acyl-CoA (R02251, EC 2.3.1.20). Catalysed by diacylglycerol/phytol O-acyltransferase: BMF81_01961.
* UDP-glucose => UDP-6-sulfoquinovose. UDP-glucose + Sulfite <=> UDP-6-sulfoquinovose + H2O (R05775, EC 3.13.1.1). Catalysed by UDP-sulfoquinovose synthase: sqdB (BMF81_01595).
* 1,2-Diacyl-sn-glycerol => Phosphatidate. ATP + 1,2-Diacyl-sn-glycerol <=> ADP + Phosphatidate (R02240, EC 2.7.1.107). Catalysed by diacylglycerol kinase (ATP): dgkA (BMF81_02768).
* 3-D-Glucosyl-1,2-diacylglycerol <=> 1,2-Diacyl-3-beta-D-galactosyl-sn-glycerol (R11080, EC 5.1.3.34). Catalysed by monoglucosyldiacylglycerol epimerase: mgdE (BMF81_02679).
* 1,2-Diacyl-sn-glycerol => 1,2-Diacyl-3-alpha-D-glucosyl-sn-glycerol. UDP-glucose + 1,2-Diacyl-sn-glycerol <=> UDP + 1,2-Diacyl-3-alpha-D-glucosyl-sn-glycerol (R10850, EC 2.4.1.337). Catalysed by 1,2-diacylglycerol 3-alpha-glucosyltransferase: mgs (BMF81_04445).
* D-Glycerate => 3-Phospho-D-glycerate. ATP + D-Glycerate <=> ADP + 3-Phospho-D-glycerate (R01514, EC 2.7.1.31). Catalysed by D-glycerate 3-kinase: coaA (BMF81_01677).

[Compounds on the reference map, across all species]
UDP-glucose; Acyl-CoA; sn-Glycerol 3-phosphate; D-Glucose 1-phosphate; Glycerone phosphate; Glycerol; Fatty acid; Acyl-[acyl-carrier protein]; Glycerone; 3-Phospho-D-glycerate; D-Glycerate; Phosphatidate; Triacylglycerol; D-Glyceraldehyde; 2-Phospho-D-glycerate; 1,2-Diacyl-sn-glycerol; 1-Acyl-sn-glycerol 3-phosphate; 3-Hydroxypropanal; 1-Acylglycerol; Acyl phosphate; Propane-1,3-diol; 1,2-Diacyl-3-beta-D-galactosyl-sn-glycerol; 3-D-Glucosyl-1,2-diacylglycerol; 2-Acyl-3-O-(beta-D-galactosyl)-sn-glycerol; 1,2-Diacyl-3-[3-(alpha-D-N-acetylneuraminyl)-beta-D-galactosyl]-sn-glycerol; 3-beta-D-Galactosyl-sn-glycerol; Digalactosyl-diacylglycerol; Acyl1-monogalactosyl-diacylglycerol; Diglucosyldiacylglycerol; Glycerophosphoglycoglycerolipid; Lipoteichoic acid; 1,2-Diacyl-3-alpha-D-glucosyl-sn-glycerol; alpha-Kojibiosyldiacylglycerol; UDP-6-sulfoquinovose; Sulfoquinovosyldiacylglycerol; Glycerophosphoglycoglycerolipid; Lipoteichoic acid; 1,2-Diacyl-3-O-[beta-D-galactosyl-(1->6)-beta-D-galactosyl]-sn-glycerol

Name of this pathway: Glycerolipid metabolism - Nodularia spumigena
KEGG pathway nsp00561
Class: Metabolism > Lipid metabolism

[Related pathways]
* Glycolysis / Gluconeogenesis; Glycerophospholipid metabolism
